# Cell cycle organisation > organellar DNA replication > DNA primase and helicase (TWINKLE)

Organism: Eragrostis curvula
Source: MapMan bin assignment (PLAZA 5.0)

Genes assigned to this bin (1):
- EJB05_41926

Identifier: 13.5.2
Parent bin: Cell cycle organisation > organellar DNA replication
